Glycine biosynthesis in Marinithermus hydrothermalis DSM 14884

Class: Amino-acid biosynthesis. Proteins placed by automatic annotation (unreviewed entries).

Sub-pathway: glycine from L-serine
Step 1 of 1: glycine hydroxymethyltransferase (EC 2.1.2.1). Genes: glyA (Marky_0482, F2NLX7)
  (6R)-5,10-methylene-5,6,7,8-tetrahydrofolate + glycine + H2O = (6S)-5,6,7,8-tetrahydrofolate + L-serine [RHEA:15481]
